DTTP biosynthesis in Acidiphilium multivorum AIU301

Class: Pyrimidine metabolism. Proteins placed by automatic annotation (unreviewed entries).

Member: thymidylate synthase (FAD) (EC 2.1.1.148). Genes: thyX (ACMV_00690, F0J134)
  dUMP + (6R)-5,10-methylene-5,6,7,8-tetrahydrofolate + NADPH + H(+) = dTMP + (6S)-5,6,7,8-tetrahydrofolate + NADP(+) [RHEA:29043]
